Degradation of flavonoids - Trichothermofontia sichuanensis
KEGG pathway tsz00946
Organism: Trichothermofontia sichuanensis (Prokaryotes > Bacteria > Cyanobacteriota > Trichothermofontia)
The steps and any description are KEGG's general ones. This genome's genes are matched to them by orthology.
Class: Metabolism > Biosynthesis of other secondary metabolites

## Reactions
  Daidzin => Daidzein. Daidzin + H2O <=> Daidzein + beta-D-Glucose (R13051, EC 3.2.1.21). Catalysed by beta-glucosidase: OOK60_07575.
  Genistin => Genistein. Genistin + H2O <=> Genistein + beta-D-Glucose (R13052, EC 3.2.1.21). Catalysed by beta-glucosidase: OOK60_07575.
  Isoquercitrin => Quercetin. Isoquercitrin + H2O <=> Quercetin + beta-D-Glucose (R13065, EC 3.2.1.21). Catalysed by beta-glucosidase: OOK60_07575.
  Naringenin 7-O-beta-D-glucoside => Naringenin. Naringenin 7-O-beta-D-glucoside + H2O <=> Naringenin + beta-D-Glucose (R13081, EC 3.2.1.21). Catalysed by beta-glucosidase: OOK60_07575.
